Pyrroloquinoline quinone biosynthesis in Lichenicoccus roseus

Class: Cofactor biosynthesis. Proteins placed by automatic annotation (unreviewed entries).

Member: pyrroloquinoline-quinone synthase (EC 1.3.3.11). Genes: pqqC (FE263_13705, A0A5R9JD10)
  6-(2-amino-2-carboxyethyl)-7,8-dioxo-1,2,3,4,7,8-hexahydroquinoline-2,4-dicarboxylate + 3 O2 = pyrroloquinoline quinone + 2 H2O2 + 2 H2O + H(+) [RHEA:10692]
Member: PqqA peptide cyclase (EC 1.21.98.4). Genes: pqqE (FE263_13725, A0A5R9J9B0)
  [PQQ precursor protein] + S-adenosyl-L-methionine = E-Y cross-linked-[PQQ precursor protein] + 5'-deoxyadenosine + L-methionine + H(+) [RHEA:56836]
Other members. Genes: pqqD (FE263_13710, A0A5R9J5D4), pqqA (FE263_13730, A0A5R9J5Y8), pqqB (FE263_13700, A0A5R9J6Q3)
